# A6HQQ1
Organism: Rattus norvegicus (translated from human by orthology)
Identifier: A6HQQ1

Regulation collected from pathway and interaction resources:
A0A0G2JSI8 regulates transcription of A6HQQ1 [HTRIdb; PMID 20610535]
Binding partners, no direction known: Lrig1 [HINT, IntAct; PMID 23723069, 33961781]